N(7)-methylguanine-tRNA biosynthesis in Ferruginivarius sediminum

Class: tRNA modification. Proteins placed by automatic annotation (unreviewed entries).

Member: tRNA (guanine(46)-N(7))-methyltransferase (EC 2.1.1.33). Genes: trmB (DRB17_02525, A0A369TDH9)
  guanosine(46) in tRNA + S-adenosyl-L-methionine = N(7)-methylguanosine(46) in tRNA + S-adenosyl-L-homocysteine [RHEA:42708]
